Fatty Acid Oxidation (SMP0373361)

Organism: Bacteroides xylanisolvens SD CC 1b
Category: Metabolite Pathway / Metabolic
Propagated by homology from SMP0000781

Proteins:
Long-chain-fatty-acid--CoA ligase

Genes in the diagram:
menB, BN890_54910, BN890_18230

Compounds and other labels in the diagram:
(3S)-3-hydroxyacyl-CoA ; a 2,3,4- saturated fatty acid; a 2,3,4-saturated fatty acyl CoA ; a 3-oxoacyl-CoA ; Acetyl-CoA; Adenosine monophosphate; Adenosine triphosphate; an oxidized electron-transfer flavoprotein ; a trans-2-enoyl-CoA ; Coenzyme A; Hydrogen Ion; myo-Inositol; NAD; NADH; Pyrophosphate; Reduced electron-transfer flavoprotein; Water

Description:
Fatty acid oxidation is also known as beta-oxidation. The fatty acid oxidation pathway converts fatty acids into acetyl-CoA under both anaerobic and aerobic conditions. Enzymes in this pathway can process short and long chain fatty acids, both starting the conversion of acyl-CoA to enoyl-CoA. The pathway continues in a cycle, each turn removing two carbon atoms from the input acyl-CoA to produce acetyl-CoA and NADH. Fatty acids are an important source of energy because they can be reduced due to their anhydrous properties. In addition, fatty acid oxidation yields more energy when compared to carbohydrates.